Organism: Agromyces albus. Proteins placed by automatic annotation (unreviewed entries).

Sub-pathway: (4-hydroxyphenyl)pyruvate from prephenate (NAD(+) route)
Step 1 of 1: prephenate dehydrogenase (EC 1.3.1.12). Genes: ESP51_13450 (A0A4Q2KXP6)
  prephenate + NAD(+) = 3-(4-hydroxyphenyl)pyruvate + CO2 + NADH [RHEA:13869]

Pathway: L-tyrosine biosynthesis (amino-acid biosynthesis) in Agromyces albus.
